# Phytohormone action > signalling peptides > NCRP (non-cysteine-rich-peptide) category > CLE-TDIF-peptide activity

Organism: Davidia involucrata
Source: MapMan bin assignment (PLAZA 5.0)

Phytohormone action > signalling peptides > NCRP (non-cysteine-rich-peptide) category > CLE-TDIF-peptide activity > TDIF-precursor polypeptide (8):
- Dinv01136
- Dinv04656
- Dinv13102
- Dinv17877
- Dinv19208
- Dinv25999
- Dinv26352
- Dinv38248

Phytohormone action > signalling peptides > NCRP (non-cysteine-rich-peptide) category > CLE-TDIF-peptide activity > TDIF-peptide receptor (PXY) (1):
- Dinv16847

Identifier: 11.10.1.9
Parent bin: Phytohormone action > signalling peptides > NCRP (non-cysteine-rich-peptide) category
Child terms with annotated genes: Phytohormone action > signalling peptides > NCRP (non-cysteine-rich-peptide) category > CLE-TDIF-peptide activity > TDIF-precursor polypeptide (8); Phytohormone action > signalling peptides > NCRP (non-cysteine-rich-peptide) category > CLE-TDIF-peptide activity > TDIF-peptide receptor (PXY) (1)
